Transport, periplasmatic in Bacteroides stercoris ERR1203945 (part 1 of 2)
Subsystem of AGORA2 Bacteroides stercoris ERR1203945, a genome-scale metabolic model of Bacteroides stercoris ERR1203945, version 2.01. It holds 262 reactions.

1. 1,2-Diacyl-sn-glycerol (dioctadecanoyl, n-C18:0) diffusion extracellular to periplasm (12DGR180tex)
   1,2-Diacyl-sn-glycerol (dioctadecanoyl, n-C18:0) [extracellular space] <=> 1,2-Diacyl-sn-glycerol (dioctadecanoyl, n-C18:0) [periplasm]

2. 1,2 diacylglycerol transport (extracellular to cytoplasm, n-C18:0), periplasmatic (12DGR180tipp)
   1,2-Diacyl-sn-glycerol (dioctadecanoyl, n-C18:0) [periplasm] => 1,2-Diacyl-sn-glycerol (dioctadecanoyl, n-C18:0) [cytosol]

3. (S)-propane-1,2-diol diffusion extracellular to periplasm (12PPD_Stex)
   (S)-propane-1,2-diol [extracellular space] <=> (S)-propane-1,2-diol [periplasm]

4. S-Propane-1,2-diol facilitated transport, periplasmatic (12PPDtpp)
   (S)-propane-1,2-diol [periplasm] <=> (S)-propane-1,2-diol [cytosol]

5. meso-2,6-Diaminoheptanedioate diffusion extracellular to periplasm (26DAP_Mtex)
   meso-2,6-Diaminoheptanedioate [extracellular space] <=> meso-2,6-Diaminoheptanedioate [periplasm]

6. meso-2,6-Diaminoheptanedioate transport via proton symport, reversible, periplasmatic (26DAPt2rpp)
   meso-2,6-Diaminoheptanedioate [periplasm] + H+ [periplasm] <=> meso-2,6-Diaminoheptanedioate [cytosol] + H+ [cytosol]

7. 4-Aminobenzoate diffusion extracellular to periplasm (4ABZtex)
   4-Aminobenzoate [extracellular space] <=> 4-Aminobenzoate [periplasm]

8. 4-aminobenzoic acid transport via proton symport, periplasmatic (4ABZt2pp)
   4-Aminobenzoate [periplasm] + H+ [periplasm] => 4-Aminobenzoate [cytosol] + H+ [cytosol]

9. acetate diffusion extracellular to periplasm (ACtex)
   Acetate [extracellular space] <=> Acetate [periplasm]

10. acetate transporter, periplasmatic (ACtrpp)
   Acetate [periplasm] <=> Acetate [cytosol]

11. Adenine diffusion extracellular to periplasm (ADEtex)
   Adenine [extracellular space] <=> Adenine [periplasm]

12. adenine transport in via proton symport, periplasmatic (ADEt2pp)
   Adenine [periplasm] + H+ [periplasm] => Adenine [cytosol] + H+ [cytosol]

13. Adenosine diffusion extracellular to periplasm (ADNtex)
   Adenosine [extracellular space] <=> Adenosine [periplasm]

14. Adenosine Transport Cnt3, periplasmatic (ADNCNT3tcpp)
   Adenosine [periplasm] + H+ [periplasm] <=> Adenosine [cytosol] + H+ [cytosol]

15. Adenosylcobalamin diffusion extracellular to periplasm (ADOCBLtex)
   Adenosylcobalamin [extracellular space] <=> Adenosylcobalamin [periplasm]

16. Adenosylcobalamin transport via ABC system, periplasmatic (ADOCBLabcpp)
   Adenosylcobalamin [periplasm] + ATP [cytosol] + H2O [cytosol] => Adenosylcobalamin [cytosol] + ADP [cytosol] + H+ [cytosol] + phosphate [cytosol]

17. L-alanine diffusion extracellular to periplasm (ALA_Ltex)
   L-alanine [extracellular space] <=> L-alanine [periplasm]

18. L-Alanine Reversible Transport via Proton Symport, periplasmatic (ALAt2rpp)
   L-alanine [periplasm] + H+ [periplasm] <=> L-alanine [cytosol] + H+ [cytosol]

19. Amylopectin, 900 repeat units diffusion extracellular to periplasm (AMYLOPECT900tex)
   Amylopectin, 900 repeat units [extracellular space] <=> Amylopectin, 900 repeat units [periplasm]

20. amylose (n=300 repeat units, alpha-1,4-glc) diffusion extracellular to periplasm (AMYLOSE300tex)
   amylose (n=300 repeat units, alpha-1,4-glc) [extracellular space] <=> amylose (n=300 repeat units, alpha-1,4-glc) [periplasm]

21. Arabinotriose diffusion extracellular to periplasm (ARABTTRtex)
   Arabinotriose [extracellular space] <=> Arabinotriose [periplasm]

22. L-arabinose diffusion extracellular to periplasm (ARAB_Ltex)
   L-arabinose [extracellular space] <=> L-arabinose [periplasm]

23. L-arginine diffusion extracellular to periplasm (ARG_Ltex)
   L-arginine [extracellular space] <=> L-arginine [periplasm]

24. L arginine transport in via proton symport, periplasmatic (ARGt2pp)
   L-arginine [periplasm] + H+ [periplasm] => L-arginine [cytosol] + H+ [cytosol]

25. Arsenobetaine diffusion extracellular to periplasm (ARSENBtex)
   Arsenobetaine [extracellular space] <=> Arsenobetaine [periplasm]

26. arsenobetaine transport in via ABC system, periplasmatic (ARSENBabcpp)
   Arsenobetaine [periplasm] + ATP [cytosol] + H2O [cytosol] => ADP [cytosol] + Arsenobetaine [cytosol] + H+ [cytosol] + phosphate [cytosol]

27. L-asparagine diffusion extracellular to periplasm (ASN_Ltex)
   L-asparagine [extracellular space] <=> L-asparagine [periplasm]

28. L-asparagine reversible transport via proton symport, periplasmatic (ASNt2rpp)
   L-asparagine [periplasm] + H+ [periplasm] <=> L-asparagine [cytosol] + H+ [cytosol]

29. L-aspartate diffusion extracellular to periplasm (ASP_Ltex)
   L-aspartate [extracellular space] <=> L-aspartate [periplasm]

30. L-aspartate reversible transport via proton symport, periplasmatic (ASPt2rpp)
   L-aspartate [periplasm] + H+ [periplasm] <=> L-aspartate [cytosol] + H+ [cytosol]

31. Biotin diffusion extracellular to periplasm (BTNtex)
   Biotin [extracellular space] <=> Biotin [periplasm]

32. Biotin transport via ABC system, periplasmatic (BTNabcpp)
   ATP [cytosol] + Biotin [periplasm] + H2O [cytosol] => ADP [cytosol] + Biotin [cytosol] + H+ [cytosol] + phosphate [cytosol]

33. calcium(2+) diffusion extracellular to periplasm (CA2tex), EC 3.6.3.8
   calcium(2+) [extracellular space] <=> calcium(2+) [periplasm]

34. citrate-ca2[c]:H+ symporter, periplasmatic (CITCAtpp)
   calcium(2+) [periplasm] + Citrate [periplasm] + H+ [periplasm] <=> calcium(2+) [cytosol] + Citrate [cytosol] + H+ [cytosol]

35. Cob(I)alamin diffusion extracellular to periplasm (CBL1tex)
   Cob(I)alamin [extracellular space] <=> Cob(I)alamin [periplasm]

36. Cob(1)alamin transport via ABC system, periplasmatic (CBL1abcpp), EC 3.6.3.33
   ATP [cytosol] + Cob(I)alamin [periplasm] + H2O [cytosol] => ADP [cytosol] + Cob(I)alamin [cytosol] + H+ [cytosol] + phosphate [cytosol]

37. Cob(II)alamin diffusion extracellular to periplasm (CBL2tex)
   Cob(II)alamin [extracellular space] <=> Cob(II)alamin [periplasm]

38. Cob(II)alamin transport via ABC system, periplasmatic (CBL2abcpp)
   ATP [cytosol] + Cob(II)alamin [periplasm] + H2O [cytosol] => ADP [cytosol] + Cob(II)alamin [cytosol] + H+ [cytosol] + phosphate [cytosol]

39. cadmium transport out via ABC system, periplasmatic (CD2abc1pp)
   ATP [cytosol] + Cadmium [cytosol] + H2O [cytosol] => ADP [cytosol] + Cadmium [periplasm] + H+ [cytosol] + phosphate [cytosol]

40. Cadmium diffusion extracellular to periplasm (CD2tex)
   Cadmium [extracellular space] <=> Cadmium [periplasm]

41. Cholesterol uptake (extracellular), periplasmatic (CHSTEROLuppp)
   cholesterol [periplasm] => cholesterol [cytosol]

42. Citrate diffusion extracellular to periplasm (CITtex)
   Citrate [extracellular space] <=> Citrate [periplasm]

43. Chloride diffusion extracellular to periplasm (CLtex)
   Chloride [extracellular space] <=> Chloride [periplasm]

44. Major Facilitator(MFS) TCDB:2.A.1.14.6, periplasmatic (r2137pp)
   Chloride [periplasm] <=> Chloride [cytosol]

45. carbon dioxide diffusion extracellular to periplasm (CO2tex)
   CO2 [extracellular space] <=> CO2 [periplasm]

46. CO2 Transporter via Diffusion, periplasmatic (CO2tpp)
   CO2 [periplasm] <=> CO2 [cytosol]

47. Co2+ diffusion extracellular to periplasm (COBALT2tex)
   Co2+ [extracellular space] <=> Co2+ [periplasm]

48. Cobalt transport via ABC system, periplasmatic (Coabcpp)
   ATP [cytosol] + Co2+ [periplasm] + H2O [cytosol] => ADP [cytosol] + Co2+ [cytosol] + H+ [cytosol] + phosphate [cytosol]

49. chromate transport out via proton antiport, periplasmatic (CRO4t3pp)
   chromate [cytosol] + H+ [periplasm] <=> chromate [periplasm] + H+ [cytosol]

50. chromate diffusion extracellular to periplasm (CRO4tex)
   chromate [extracellular space] <=> chromate [periplasm]

51. crotonobetaine diffusion extracellular to periplasm (CTBTtex)
   crotonobetaine [extracellular space] <=> crotonobetaine [periplasm]

52. Crotono-betaine ABC transport, periplasmatic (CTBTabcpp)
   ATP [cytosol] + crotonobetaine [periplasm] + H2O [cytosol] => ADP [cytosol] + crotonobetaine [cytosol] + H+ [cytosol] + phosphate [cytosol]

53. Cu2+ diffusion extracellular to periplasm (CU2tex)
   Cu2+ [extracellular space] <=> Cu2+ [periplasm]

54. Copper transport via ABC system, periplasmatic (Cuabcpp)
   ATP [cytosol] + Cu2+ [periplasm] + H2O [cytosol] => ADP [cytosol] + Cu2+ [cytosol] + H+ [cytosol] + phosphate [cytosol]

55. Copper export via ATPase, periplasmatic (Cut1pp)
   ATP [cytosol] + Cu2+ [cytosol] + H2O [cytosol] => ADP [cytosol] + Cu2+ [periplasm] + H+ [cytosol] + phosphate [cytosol]

56. L-cysteine diffusion extracellular to periplasm (CYS_Ltex)
   L-cysteine [extracellular space] <=> L-cysteine [periplasm]

57. L-cysteine reversible transport via proton symport, periplasmatic (CYSt2rpp)
   L-cysteine [periplasm] + H+ [periplasm] <=> L-cysteine [cytosol] + H+ [cytosol]

58. Cytidine diffusion extracellular to periplasm (CYTDtex)
   Cytidine [extracellular space] <=> Cytidine [periplasm]

59. Cytidine Transport in via Proton Symport, Reversible, periplasmatic (CYTDt2rpp)
   Cytidine [periplasm] + H+ [periplasm] <=> Cytidine [cytosol] + H+ [cytosol]

60. 2-deoxyadenosine diffusion extracellular to periplasm (DAD_2tex)
   2-deoxyadenosine [extracellular space] <=> 2-deoxyadenosine [periplasm]

61. deoxyadenosine transport in via proton symport reversible, periplasmatic (DADNt2rpp)
   2-deoxyadenosine [periplasm] + H+ [periplasm] <=> 2-deoxyadenosine [cytosol] + H+ [cytosol]

62. Deoxycytidine diffusion extracellular to periplasm (DCYTtex)
   Deoxycytidine [extracellular space] <=> Deoxycytidine [periplasm]

63. deoxycytidine transport in via proton symport reversible, periplasmatic (DCYTt2rpp)
   Deoxycytidine [periplasm] + H+ [periplasm] <=> Deoxycytidine [cytosol] + H+ [cytosol]

64. Dextrin diffusion extracellular to periplasm (DEXTRINtex)
   Dextrin [extracellular space] <=> Dextrin [periplasm]

65. Dextrin uptake via ABC transporter, periplasmatic (DEXTRINabcpp)
   ATP [cytosol] + Dextrin [periplasm] + H2O [cytosol] => ADP [cytosol] + Dextrin [cytosol] + H+ [cytosol] + phosphate [cytosol]

66. Deoxyguanosine diffusion extracellular to periplasm (DGSNtex)
   Deoxyguanosine [extracellular space] <=> Deoxyguanosine [periplasm]

67. deoxyguanosine transport in via proton symport, periplasmatic (DGSNt2pp)
   Deoxyguanosine [periplasm] + H+ [periplasm] => Deoxyguanosine [cytosol] + H+ [cytosol]

68. Deoxyinosine diffusion extracellular to periplasm (DINtex)
   Deoxyinosine [extracellular space] <=> Deoxyinosine [periplasm]

69. deoxyinosine transport in via proton symport, periplasmatic (DINSt2pp)
   Deoxyinosine [periplasm] + H+ [periplasm] => Deoxyinosine [cytosol] + H+ [cytosol]

70. Deoxyuridine diffusion extracellular to periplasm (DURItex)
   Deoxyuridine [extracellular space] <=> Deoxyuridine [periplasm]

71. deoxyuridine transport in via proton symport, periplasmatic (DURIt2pp)
   Deoxyuridine [periplasm] + H+ [periplasm] => Deoxyuridine [cytosol] + H+ [cytosol]

72. Fe2+ diffusion extracellular to periplasm (FE2tex)
   Fe2+ [extracellular space] <=> Fe2+ [periplasm]

73. iron (II) transport via ABC system, periplasmatic (FE2abcpp)
   ATP [cytosol] + Fe2+ [periplasm] + H2O [cytosol] => ADP [cytosol] + Fe2+ [cytosol] + H+ [cytosol] + phosphate [cytosol]

74. Fe3+ diffusion extracellular to periplasm (FE3tex)
   Fe3+ [extracellular space] <=> Fe3+ [periplasm]

75. iron (III) transport via ABC system, periplasmatic (FE3abcpp), EC 3.6.3.30
   ATP [cytosol] + Fe3+ [periplasm] + H2O [cytosol] => ADP [cytosol] + Fe3+ [cytosol] + H+ [cytosol] + phosphate [cytosol]

76. Folate diffusion extracellular to periplasm (FOLtex)
   Folate [extracellular space] <=> Folate [periplasm]

77. Folate transport via ECF transporter, periplasmatic (FOLabcpp)
   ATP [cytosol] + Folate [periplasm] + H2O [cytosol] => ADP [cytosol] + Folate [cytosol] + H+ [cytosol] + phosphate [cytosol]

78. Formate diffusion extracellular to periplasm (FORtex)
   Formate [extracellular space] <=> Formate [periplasm]

79. formate transport via diffusion, periplasmatic (FORtpp)
   Formate [periplasm] <=> Formate [cytosol]

80. D-Fructose diffusion extracellular to periplasm (FRUtex)
   D-Fructose [extracellular space] <=> D-Fructose [periplasm]

81. D-fructose transport in via proton symport reversible, periplasmatic (FRUt2rpp)
   D-Fructose [periplasm] + H+ [periplasm] <=> D-Fructose [cytosol] + H+ [cytosol]

82. Fumarate diffusion extracellular to periplasm (FUMtex)
   Fumarate [extracellular space] <=> Fumarate [periplasm]

83. fumarate irreversible transport via symport, periplasmatic (FUMt2pp)
   Fumarate [periplasm] + H+ [periplasm] => Fumarate [cytosol] + H+ [cytosol]

84. galactitol diffusion extracellular to periplasm (GALTtex)
   galactitol [extracellular space] <=> galactitol [periplasm]

85. Galactitol transport via PEP:Pyr PTS, periplasmatic (GALTptspp)
   galactitol [periplasm] + Phosphoenolpyruvate [cytosol] => Galactitol 1-phosphate [cytosol] + Pyruvate [cytosol]

86. Transport of Pyruvate Reversible via Proton Symport, periplasmatic (PYRt2rpp)
   H+ [periplasm] + Pyruvate [periplasm] <=> H+ [cytosol] + Pyruvate [cytosol]

87. galacturonate transport in via proton symport, periplasmatic (GALURt2rpp)
   D-Galacturonate [cytosol] + H+ [cytosol] <=> D-Galacturonate [periplasm] + H+ [periplasm]

88. D-Galacturonate diffusion extracellular to periplasm (GALURtex)
   D-Galacturonate [extracellular space] <=> D-Galacturonate [periplasm]

89. D-Glucosamine diffusion extracellular to periplasm (GAMtex)
   D-Glucosamine [extracellular space] <=> D-Glucosamine [periplasm]

90. glucosamine transport (proton symport), periplasmatic (GAMt2rpp)
   D-Glucosamine [periplasm] + H+ [periplasm] <=> D-Glucosamine [cytosol] + H+ [cytosol]

91. gamma-butyrobetaine diffusion extracellular to periplasm (GBBTNtex)
   gamma-butyrobetaine [extracellular space] <=> gamma-butyrobetaine [periplasm]

92. gbbtn[c] ABC transport, periplasmatic (GBBTNabcpp)
   ATP [cytosol] + gamma-butyrobetaine [periplasm] + H2O [cytosol] => ADP [cytosol] + gamma-butyrobetaine [cytosol] + H+ [cytosol] + phosphate [cytosol]

93. D-glucuronate diffusion extracellular to periplasm (GLCURtex)
   D-glucuronate [extracellular space] <=> D-glucuronate [periplasm]

94. glucuronate transport in via proton symport, periplasmatic (GLCURt2rpp)
   D-glucuronate [periplasm] + H+ [periplasm] <=> D-glucuronate [cytosol] + H+ [cytosol]

95. D-glucose diffusion extracellular to periplasm (GLC_Dtex)
   D-glucose [extracellular space] <=> D-glucose [periplasm]

96. D-glucose transport via ABC system, periplasmatic (GLCabcpp), EC 3.6.3.17
   ATP [cytosol] + D-glucose [periplasm] + H2O [cytosol] => ADP [cytosol] + D-glucose [cytosol] + H+ [cytosol] + phosphate [cytosol]

97. L-glutamine diffusion extracellular to periplasm (GLN_Ltex)
   L-glutamine [extracellular space] <=> L-glutamine [periplasm]

98. L-glutamine reversible transport via proton symport, periplasmatic (GLNt2rpp)
   L-glutamine [periplasm] + H+ [periplasm] <=> L-glutamine [cytosol] + H+ [cytosol]

99. L-glutamate diffusion extracellular to periplasm (GLU_Ltex)
   L-glutamate [extracellular space] <=> L-glutamate [periplasm]

100. L-glutamate transport via proton symport, reversible, periplasmatic (GLUt2rpp)
   L-glutamate [periplasm] + H+ [periplasm] <=> L-glutamate [cytosol] + H+ [cytosol]

101. glycine betaine diffusion extracellular to periplasm (GLYBtex)
   glycine betaine [extracellular space] <=> glycine betaine [periplasm]

102. Glycine betaine transport via ABC system, periplasmatic (GLYBabcpp)
   ATP [cytosol] + glycine betaine [periplasm] + H2O [cytosol] => ADP [cytosol] + glycine betaine [cytosol] + H+ [cytosol] + phosphate [cytosol]

103. Glycerol 3-phosphate diffusion extracellular to periplasm (GLYC3Ptex)
   Glycerol 3-phosphate [extracellular space] <=> Glycerol 3-phosphate [periplasm]

104. glycerol-3-phosphate transport in via proton symport irreversible, periplasmatic (GLYC3Ptipp)
   Glycerol 3-phosphate [periplasm] + H+ [periplasm] => Glycerol 3-phosphate [cytosol] + H+ [cytosol]

105. Glycerol diffusion extracellular to periplasm (GLYCtex)
   Glycerol [extracellular space] <=> Glycerol [periplasm]

106. Glycerol Transport via Channel, periplasmatic (GLYCtpp)
   Glycerol [cytosol] <=> Glycerol [periplasm]

107. glycogen, structure 2 (glycogenin-1,6-{7[1,4-Glc], 4[1,4-Glc]}) diffusion extracellular to periplasm (GLYGN2tex)
   glycogen, structure 2 (glycogenin-1,6-{7[1,4-Glc], 4[1,4-Glc]}) [extracellular space] <=> glycogen, structure 2 (glycogenin-1,6-{7[1,4-Glc], 4[1,4-Glc]}) [periplasm]

108. glycogen, structure 4 (glycogenin-1,6-{2[1,4-Glc], [1,4-Glc]}) diffusion extracellular to periplasm (GLYGN4tex)
   glycogen, structure 4 (glycogenin-1,6-{2[1,4-Glc], [1,4-Glc]}) [extracellular space] <=> glycogen, structure 4 (glycogenin-1,6-{2[1,4-Glc], [1,4-Glc]}) [periplasm]

109. glycogen, structure 5 (glycogenin-2[1,4-Glc]) diffusion extracellular to periplasm (GLYGN5tex)
   glycogen, structure 5 (glycogenin-2[1,4-Glc]) [extracellular space] <=> glycogen, structure 5 (glycogenin-2[1,4-Glc]) [periplasm]

110. Glycine diffusion extracellular to periplasm (GLYtex)
   Glycine [extracellular space] <=> Glycine [periplasm]

111. Glycine Reversible Transport via Proton Symport, periplasmatic (GLYt2rpp)
   Glycine [periplasm] + H+ [periplasm] <=> Glycine [cytosol] + H+ [cytosol]

112. Guanosine diffusion extracellular to periplasm (GSNtex)
   Guanosine [extracellular space] <=> Guanosine [periplasm]

113. Guanosine Transport in via Proton Symport Reversible, periplasmatic (GSNt2rpp)
   Guanosine [periplasm] + H+ [periplasm] <=> Guanosine [cytosol] + H+ [cytosol]

114. Oxidized glutathione diffusion extracellular to periplasm (GTHOXtex)
   Oxidized glutathione [extracellular space] <=> Oxidized glutathione [periplasm]

115. oxidized glutathione irreversible uniport, periplasmatic (GTHOXti3pp)
   Oxidized glutathione [periplasm] => Oxidized glutathione [cytosol]

116. Guanine diffusion extracellular to periplasm (GUAtex)
   Guanine [extracellular space] <=> Guanine [periplasm]

117. guanine transport in via proton symport, periplasmatic (GUAt2pp)
   Guanine [periplasm] + H+ [periplasm] => Guanine [cytosol] + H+ [cytosol]

118. Water diffusion extracellular to periplasm (H2Otex)
   H2O [extracellular space] <=> H2O [periplasm]

119. H2O Transport via Diffusion, periplasmatic (H2Otpp)
   H2O [periplasm] <=> H2O [cytosol]

120. hydrogen transport, periplasmatic (H2tdpp)
   Hydrogen [cytosol] <=> Hydrogen [periplasm]

121. Hydrogen diffusion extracellular to periplasm (H2tex)
   Hydrogen [extracellular space] <=> Hydrogen [periplasm]

122. Mercury (Hg+2) ABC transporter, periplasmatic (HG2abcpp)
   ATP [cytosol] + H2O [cytosol] + Hg2+ [cytosol] => ADP [cytosol] + H+ [cytosol] + Hg2+ [periplasm] + phosphate [cytosol]

123. Hg2+ diffusion extracellular to periplasm (HG2tex)
   Hg2+ [extracellular space] <=> Hg2+ [periplasm]

124. L-histidine diffusion extracellular to periplasm (HIS_Ltex)
   L-histidine [extracellular space] <=> L-histidine [periplasm]

125. L-histidine reversible transport via proton symport, periplasmatic (HISt2rpp)
   H+ [periplasm] + L-histidine [periplasm] <=> H+ [cytosol] + L-histidine [cytosol]

126. Hypoxanthine diffusion extracellular to periplasm (HXANtex)
   Hypoxanthine [extracellular space] <=> Hypoxanthine [periplasm]

127. Hypoxanthine Transport, periplasmatic (HYXNtpp)
   Hypoxanthine [periplasm] <=> Hypoxanthine [cytosol]

128. proton diffusion extracellular to periplasm (Htex)
   H+ [extracellular space] <=> H+ [periplasm]

129. L-isoleucine diffusion extracellular to periplasm (ILE_Ltex)
   L-isoleucine [extracellular space] <=> L-isoleucine [periplasm]

130. L-isoleucine reversible transport via proton symport, periplasmatic (ILEt2rpp)
   H+ [periplasm] + L-isoleucine [periplasm] <=> H+ [cytosol] + L-isoleucine [cytosol]

131. Indole diffusion extracellular to periplasm (INDOLEtex)
   Indole [extracellular space] <=> Indole [periplasm]